Organism: Pontivivens insulae. Proteins placed by automatic annotation (unreviewed entries).

Member: molybdopterin synthase (EC 2.8.1.12). Genes: moaE (POI8812_00091, A0A2R8A6H3)
  2 [molybdopterin-synthase sulfur-carrier protein]-C-terminal-Gly-aminoethanethioate + cyclic pyranopterin phosphate + H2O = molybdopterin + 2 [molybdopterin-synthase sulfur-carrier protein]-C-terminal Gly-Gly + 2 H(+) [RHEA:26333]
Member: molybdopterin molybdotransferase (EC 2.10.1.1). Genes: moeA_1 (POI8812_01093, A0A2R8A9N4), moeA_2 (POI8812_01623, A0A2R8AB47)
  adenylyl-molybdopterin + molybdate = Mo-molybdopterin + AMP + H(+) [RHEA:35047]
Member: GTP 3',8-cyclase (EC 4.1.99.22). Genes: moaA (POI8812_02213, A0A2R8ACF4)
  GTP + AH2 + S-adenosyl-L-methionine = (8S)-3',8-cyclo-7,8-dihydroguanosine 5'-triphosphate + 5'-deoxyadenosine + L-methionine + A + H(+) [RHEA:49576]
Member: cyclic pyranopterin monophosphate synthase (EC 4.6.1.17). Genes: moaC (POI8812_01624, A0A2R8AAS4)
  (8S)-3',8-cyclo-7,8-dihydroguanosine 5'-triphosphate = cyclic pyranopterin phosphate + diphosphate [RHEA:49580]
Other members. Genes: moaB (POI8812_00391, A0A2R8A769)

Pathway: molybdopterin biosynthesis (cofactor biosynthesis) in Pontivivens insulae.
